Nucleotide salvage pathway in Prevotella bergensis DSM 17361
Subsystem of AGORA2 Prevotella bergensis DSM 17361, a genome-scale metabolic model of Prevotella bergensis DSM 17361, version 2.01. It holds 4 reactions and 3 genes.
Reactions are grouped by the subsystem they have in other AGORA2 strains.

reaction | equation | compartment | EC | gene rule | PMID
ADPT: Adenine Phosphoribosyltransferase | Adenine + 5-Phospho-alpha-D-ribose 1-diphosphate -> AMP + Diphosphate | cytoplasm | 2.4.2.7, 2.4.2.8 | HMPREF0645_RS08775 | -
GUAPRT: Guanine Phosphoribosyltransferase | Guanine + 5-Phospho-alpha-D-ribose 1-diphosphate -> GMP + Diphosphate | cytoplasm | 2.4.2.22, 2.4.2.7, 2.4.2.8 | HMPREF0645_RS07435 | -
HXPRT: Hypoxanthine Phosphoribosyltransferase (Hypoxanthine) | Hypoxanthine + 5-Phospho-alpha-D-ribose 1-diphosphate -> IMP + Diphosphate | cytoplasm | 2.4.2.8 | HMPREF0645_RS07435 | -
UPPRT: uracil phosphoribosyltransferase | 5-Phospho-alpha-D-ribose 1-diphosphate + uracil -> Diphosphate + UMP | cytoplasm | 2.4.2.9 | HMPREF0645_RS09495 and unknown gene | -

Genes: HMPREF0645_RS08775, HMPREF0645_RS07435, HMPREF0645_RS09495